A KEGG organism pathway
Organism: Mangrovibacter phragmitis (Prokaryotes > Bacteria > Enterobacteria > Mangrovibacter)
Projected from a reference pathway through KEGG orthologs, so not all of it need apply to this organism.

Reaction sequence 1:
(1) D-Galactose <=> alpha-D-Galactose (R10619, EC 5.1.3.3). Catalysed by aldose 1-epimerase: galM (MPHASIOC01_000426), MPHASIOC01_002163.
(2) alpha-D-Galactose => alpha-D-Galactose 1-phosphate. ATP + alpha-D-Galactose <=> ADP + alpha-D-Galactose 1-phosphate (R01092, EC 2.7.1.6). Catalysed by galactokinase: galK (MPHASIOC01_000427).
(3) alpha-D-Galactose 1-phosphate + UDP-glucose <=> UDP-alpha-D-galactose + D-Glucose 1-phosphate. UDP-glucose + alpha-D-Galactose 1-phosphate <=> D-Glucose 1-phosphate + UDP-alpha-D-galactose (R00955, EC 2.7.7.12). Catalysed by UDPglucose--hexose-1-phosphate uridylyltransferase: galT (MPHASIOC01_000428).
(4) UDP-alpha-D-galactose <=> UDP-glucose. UDP-glucose <=> UDP-alpha-D-galactose (R00291, EC 5.1.3.2). Catalysed by UDP-glucose 4-epimerase: galE (MPHASIOC01_000429).

Further reactions:
  D-Tagatose 6-phosphate <=> D-Tagatose 1,6-bisphosphate. D-Tagatose 6-phosphate + ATP <=> D-Tagatose 1,6-bisphosphate + ADP (R03236, EC 2.7.1.11). Catalysed by 6-phosphofructokinase 1: MPHASIOC01_004789, pfkA (MPHASIOC01_005322); 6-phosphofructokinase 2: pfkB (MPHASIOC01_001025).
  D-Tagatose 6-phosphate <=> D-Tagatose 1,6-bisphosphate. CTP + D-Tagatose 6-phosphate <=> CDP + D-Tagatose 1,6-bisphosphate (R03237, EC 2.7.1.11). Catalysed by 6-phosphofructokinase 1: MPHASIOC01_004789, pfkA; 6-phosphofructokinase 2: pfkB.
  D-Tagatose 6-phosphate <=> D-Tagatose 1,6-bisphosphate. UTP + D-Tagatose 6-phosphate <=> UDP + D-Tagatose 1,6-bisphosphate (R03238, EC 2.7.1.11). Catalysed by 6-phosphofructokinase 1: MPHASIOC01_004789, pfkA; 6-phosphofructokinase 2: pfkB.
  D-Tagatose 6-phosphate <=> D-Tagatose 1,6-bisphosphate. ITP + D-Tagatose 6-phosphate <=> IDP + D-Tagatose 1,6-bisphosphate (R03239, EC 2.7.1.11). Catalysed by 6-phosphofructokinase 1: MPHASIOC01_004789, pfkA; 6-phosphofructokinase 2: pfkB.
  D-Galactose <=> D-Tagatose (R13545, EC 5.3.1.4). Catalysed by L-arabinose isomerase: araA (MPHASIOC01_004543).
  Lactose => alpha-D-Glucose + D-Galactose. Lactose + H2O <=> alpha-D-Glucose + D-Galactose (R01678, EC 3.2.1.23). Catalysed by beta-galactosidase: MPHASIOC01_004143.
  alpha-D-Glucose <=> alpha-D-Glucose 6-phosphate. ATP + alpha-D-Glucose <=> ADP + alpha-D-Glucose 6-phosphate (R01786, EC 2.7.1.2). Catalysed by glucokinase: glk (MPHASIOC01_002681).
  Galactan => D-Galactose. Galactan + H2O <=> D-Galactose + Galactan (R01105, EC 3.2.1.23). Catalysed by beta-galactosidase: MPHASIOC01_004143; beta-galactosidase: MPHASIOC01_004135, MPHASIOC01_005106.
  alpha-D-Galactosyl-(1->3)-1D-myo-inositol <=> D-Galactose + myo-Inositol. alpha-D-Galactosyl-(1->3)-1D-myo-inositol + H2O <=> myo-Inositol + D-Galactose (R01194, EC 3.2.1.22). Catalysed by alpha-galactosidase: MPHASIOC01_004763.
  Raffinose => Sucrose. Raffinose + H2O <=> D-Galactose + Sucrose (R01103, EC 3.2.1.22). Catalysed by alpha-galactosidase: MPHASIOC01_004763.
  Sucrose => D-Glucose + D-Fructose. Sucrose + H2O <=> D-Fructose + D-Glucose (R00801, EC 3.2.1.20, 3.2.1.26). Catalysed by alpha-glucosidase: MPHASIOC01_000521, malZ (MPHASIOC01_004189); beta-fructofuranosidase: MPHASIOC01_000306.
  Raffinose => Melibiose. Raffinose + H2O <=> Melibiose + D-Fructose (R02410, EC 3.2.1.26). Catalysed by beta-fructofuranosidase: MPHASIOC01_000306.
  Melibiose => D-Galactose + D-Glucose. Melibiose + H2O <=> D-Galactose + D-Glucose (R01101, EC 3.2.1.22). Catalysed by alpha-galactosidase: MPHASIOC01_004763.
  Stachyose => D-Galactose + Raffinose. Stachyose + H2O <=> Raffinose + D-Galactose (R03634, EC 3.2.1.22). Catalysed by alpha-galactosidase: MPHASIOC01_004763.
  Stachyose => D-Gal alpha 1->6D-Gal alpha 1->6D-Glucose. Stachyose + H2O <=> D-Gal alpha 1->6D-Gal alpha 1->6D-Glucose + D-Fructose (R03635, EC 3.2.1.26). Catalysed by beta-fructofuranosidase: MPHASIOC01_000306.
  D-Gal alpha 1->6D-Gal alpha 1->6D-Glucose => Melibiose + D-Galactose. D-Gal alpha 1->6D-Gal alpha 1->6D-Glucose + H2O <=> D-Galactose + Melibiose (R05549, EC 3.2.1.22). Catalysed by alpha-galactosidase: MPHASIOC01_004763.
  D-Glucose 1-phosphate <=> UDP-glucose. UTP + D-Glucose 1-phosphate <=> Diphosphate + UDP-glucose (R00289, EC 2.7.7.9). Catalysed by UTP--glucose-1-phosphate uridylyltransferase: galU (MPHASIOC01_000136), galU (MPHASIOC01_001421), galF (MPHASIOC01_002291).
  D-Glucose 1-phosphate <=> alpha-D-Glucose 6-phosphate (R00959, EC 5.4.2.2). Catalysed by phosphoglucomutase: pgm (MPHASIOC01_003900).
  3-beta-D-Galactosyl-sn-glycerol <=> Glycerol + D-Galactose. 3-beta-D-Galactosyl-sn-glycerol + H2O <=> D-Galactose + Glycerol (R01104, EC 3.2.1.22). Catalysed by alpha-galactosidase: MPHASIOC01_004763.
  Epimelibiose <=> D-Mannose + D-Galactose. Epimelibiose + H2O <=> D-Mannose + D-Galactose (R01329, EC 3.2.1.22). Catalysed by alpha-galactosidase: MPHASIOC01_004763.
  Melibiitol <=> D-Sorbitol + D-Galactose. Melibiitol + H2O <=> D-Sorbitol + D-Galactose (R02926, EC 3.2.1.22). Catalysed by alpha-galactosidase: MPHASIOC01_004763.

Name of this pathway: Galactose metabolism - Mangrovibacter phragmitis
KEGG pathway mphg00052
Class: Metabolism > Carbohydrate metabolism

Modules complete in this genome:
  Galactose degradation, Leloir pathway, galactose => alpha-D-glucose-1P (M00632)
  UDP-Gal biosynthesis, Gal => UDP-Gal (M00554)
